Organism: Anaeromicrobium sediminis. Proteins placed by automatic annotation (unreviewed entries).

Sub-pathway: D-glyceraldehyde 3-phosphate and acetaldehyde from 2-deoxy-alpha-D-ribose 1-phosphate
Step 2 of 2: deoxyribose-phosphate aldolase (EC 4.1.2.4). Genes: deoC (CCE28_11650, A0A267MI11), deoC (CCE28_05750, A0A267MNA4)
  2-deoxy-D-ribose 5-phosphate = D-glyceraldehyde 3-phosphate + acetaldehyde [RHEA:12821]

Pathway: 2-deoxy-D-ribose 1-phosphate degradation (carbohydrate degradation) in Anaeromicrobium sediminis.
